Pathway: Nucleotide excision repair - Aphanizomenon flos-aquae
KEGG pathway aflo03420
Organism: Aphanizomenon flos-aquae (Prokaryotes > Bacteria > Cyanobacteriota > Aphanizomenon)
The steps and any description are KEGG's general ones. This genome's genes are matched to them by orthology.
Only part of this genome's gene assignments is listed here.
Class: Genetic Information Processing > Replication and repair

Nucleotide excision repair (NER) is a mechanism to recognize and repair bulky DNA damage caused by compounds, environmental carcinogens, and exposure to UV-light. In humans hereditary defects in the NER pathway are linked to at least three diseases: xeroderma pigmentosum (XP), Cockayne syndrome (CS), and trichothiodystrophy (TTD). The repair of damaged DNA involves at least 30 polypeptides within two different sub-pathways of NER known as transcription-coupled repair (TCR-NER) and global genome repair (GGR-NER). TCR refers to the expedited repair of lesions located in the actively transcribed strand of genes by RNA polymerase II (RNAP II). In GGR-NER the first step of damage recognition involves XPC-hHR23B complex together with XPE complex (in prokaryotes, uvrAB complex). The following steps of GGR-NER and TCR-NER are similar.

## Genes
  ligA (HEQ12_02180): NAD-dependent DNA ligase LigA [K01972; EC 6.5.1.2]
  polA (HEQ12_10245): DNA polymerase I [K02335; EC 2.7.7.7]
  HEQ12_06400: ATP-dependent helicase [K03657; EC 5.6.2.4]
  pcrA (HEQ12_13805): DNA helicase PcrA [K03657; EC 5.6.2.4]
  uvrA (HEQ12_13990): excinuclease ABC subunit A [K03701]
  uvrB (HEQ12_03600): excinuclease ABC subunit B [K03702]
  uvrC (HEQ12_02655): excinuclease ABC subunit C [K03703]
  mfd (HEQ12_11735): transcription-repair coupling factor [K03723; EC 5.6.2.4]
